(R)-mevalonate biosynthesis in Geococcyx californianus

Class: Metabolic intermediate biosynthesis. Proteins placed by automatic annotation (unreviewed entries).

Sub-pathway: (R)-mevalonate from acetyl-CoA
Step 2 of 3: hydroxymethylglutaryl-CoA synthase (EC 2.3.3.10). Genes: Hmgcs2 (GEOCAL_R10843, A0A7K4J619), Hmgcs1 (GEOCAL_R11367, A0A7K4JGD2)
  acetoacetyl-CoA + acetyl-CoA + H2O = (3S)-3-hydroxy-3-methylglutaryl-CoA + CoA + H(+) [RHEA:10188]
Step 3 of 3: hydroxymethylglutaryl-CoA reductase (NADPH) (EC 1.1.1.34). Genes: Hmgcr (GEOCAL_R09314, A0A7K4JPH9)
  (R)-mevalonate + 2 NADP(+) + CoA = (3S)-3-hydroxy-3-methylglutaryl-CoA + 2 NADPH + 2 H(+) [RHEA:15989]
